EMBL GEMs Luteimonas abyssi XH031: Nitrogen metabolism
Organism: Luteimonas abyssi XH031
5 reactions and 3 genes.
The model file names no subsystems; reactions are grouped by the subsystem or pathway that their identifiers have in BiGG, VMH, KEGG or MetaCyc, so a group may be only a fragment of its pathway.

1. Agmatine deaminase, EC 3.5.3.12
   Agmatine + H2O -> H+ + Ammonium + N-Carbamoylputrescine  (cytosol)
   Genes: WP_058834560.1

2. N-carbamoylputrescine amidohydrolase
   2 H+ + 2 H2O + N-Carbamoylputrescine -> Bicarbonate + Ammonium + Putrescine  (cytosol)
   Genes: WP_058834559.1

3. GLYCL 2, EC 2.1.2.10
   CO2 + 5,10-Methylenetetrahydrofolate + NADH + Ammonium -> Glycine + NAD+ + 5,6,7,8-Tetrahydrofolate  (cytosol)
   Genes: WP_058833931.1

4. Nitrate reductase (Ubiquinol-8)
   Ubiquinol-8 [cytosol] + Nitrate [periplasm] -> Ubiquinone-8 [cytosol] + H2O [periplasm] + Nitrite [periplasm]

5. Nitrite Reductase (Ubiquinole-8, periplasm)
   3 Ubiquinol-8 [cytosol] + 2 H+ [periplasm] + Nitrite [periplasm] -> 3 Ubiquinone-8 [cytosol] + 2 H2O [periplasm] + Ammonium [periplasm]

Genes: WP_058834560.1, WP_058834559.1, WP_058833931.1